A KEGG organism pathway
Organism: Arthrobacter gengyunqii (Prokaryotes > Bacteria > Actinomycetota > Arthrobacter)
Projected from a reference pathway through KEGG orthologs, so not all of it need apply to this organism.

Genes
  MUG94_00215: Ku protein [K10979]
  MUG94_00250: ATP-dependent DNA ligase [K01971; EC 6.5.1.1]

This pathway is Non-homologous end-joining - Arthrobacter gengyunqii.
KEGG pathway ageg03450
Class: Genetic Information Processing > Replication and repair

Nonhomologous end joining (NHEJ) eliminates DNA double-strand breaks (DSBs) by direct ligation. NHEJ involves binding of the KU heterodimer to double-stranded DNA ends, recruitment of DNA-PKcs (MRX complex in yeast), processing of ends, and recruitment of the DNA ligase IV (LIG4)-XRCC4 complex, which brings about ligation. A recent study shows that bacteria accomplish NHEJ using just two proteins (Ku and DNA ligase), whereas eukaryotes require many factors. NHEJ repairs DSBs at all stages of the cell cycle, bringing about the ligation of two DNA DSBs without the need for sequence homology, and so is error-prone.
